# Vitamin B6 metabolism - Kitasatospora purpeofusca
KEGG pathway kpur00750
Organism: Kitasatospora purpeofusca (Prokaryotes > Bacteria > Actinomycetota > Kitasatospora)
Genes are placed on KEGG's reference pathway by orthology. The organism may not use every step.
Only part of this genome's gene assignments is listed here.
Class: Metabolism > Metabolism of cofactors and vitamins

Reactions
  2-Oxo-3-hydroxy-4-phosphobutanoate <=> O-Phospho-4-hydroxy-L-threonine. O-Phospho-4-hydroxy-L-threonine + 2-Oxoglutarate <=> 2-Oxo-3-hydroxy-4-phosphobutanoate + L-Glutamate (R05085, EC 2.6.1.52). Catalysed by phosphoserine aminotransferase: serC (ACFCLZ_17355).
  D-Ribose 5-phosphate + D-Glyceraldehyde 3-phosphate + L-Glutamine => Pyridoxal phosphate. D-Ribose 5-phosphate + D-Glyceraldehyde 3-phosphate + L-Glutamine <=> Pyridoxal phosphate + L-Glutamate + 3 H2O + Orthophosphate (R10089, EC 4.3.3.6). Catalysed by pyridoxal 5'-phosphate synthase pdxS subunit: pdxS (ACFCLZ_08515); pyridoxal 5'-phosphate synthase pdxT subunit: pdxT (ACFCLZ_08510).
  O-Phospho-4-hydroxy-L-threonine => 4-Hydroxy-L-threonine. O-Phospho-4-hydroxy-L-threonine + H2O <=> 4-Hydroxy-L-threonine + Orthophosphate (R05086, EC 4.2.3.1). Catalysed by threonine synthase: thrC (ACFCLZ_15070), thrC (ACFCLZ_21210).

Modules complete in this genome
  Pyridoxal phosphate biosynthesis, R5P + glyceraldehyde-3P + glutamine => pyridoxal-P (M00916)
